L-proline biosynthesis in Ornithorhynchus anatinus

Class: Amino-acid biosynthesis. Proteins placed by automatic annotation (unreviewed entries).

Sub-pathway: L-glutamate 5-semialdehyde from L-glutamate
Step 2 of 2: glutamate-5-semialdehyde dehydrogenase (EC 1.2.1.41); glutamate 5-kinase (EC 2.7.2.11). Genes: ALDH18A1 (F7BYJ6)
  L-glutamate 5-semialdehyde + phosphate + NADP(+) = L-glutamyl 5-phosphate + NADPH + H(+) [RHEA:19541]
  L-glutamate + ATP = L-glutamyl 5-phosphate + ADP [RHEA:14877]

Sub-pathway: L-glutamate 5-semialdehyde from L-ornithine
Step 1 of 1: ornithine aminotransferase (EC 2.6.1.13). Genes: OAT (A0A6I8NE17)
  a 2-oxocarboxylate + L-ornithine = L-glutamate 5-semialdehyde + an L-alpha-amino acid [RHEA:13877]
  L-ornithine + 2-oxoglutarate = L-glutamate 5-semialdehyde + L-glutamate [RHEA:25160]

Sub-pathway: L-proline from L-glutamate 5-semialdehyde
Step 1 of 1: pyrroline-5-carboxylate reductase (EC 1.5.1.2). Genes: PYCR3 (A0A6I8NCG4), PYCR1 (A0A6I8NVG9)
  L-proline + NAD(+) = (S)-1-pyrroline-5-carboxylate + NADH + 2 H(+) [RHEA:14105]
  L-proline + NADP(+) = (S)-1-pyrroline-5-carboxylate + NADPH + 2 H(+) [RHEA:14109]
Step 1 of 1: pyrroline-5-carboxylate reductase (EC 1.5.1.2). Genes: PYCR3 (F7FCR9), PYCR1 (A0A6I8N730)
  L-proline + NADP(+) = (S)-1-pyrroline-5-carboxylate + NADPH + 2 H(+) [RHEA:14109]
  L-proline + NAD(+) = (S)-1-pyrroline-5-carboxylate + NADH + 2 H(+) [RHEA:14105]

Not placed at a step:
Other members. Genes: PYCR1 (F6VI41)
